Biosynthesis of unsaturated fatty acids in Chlorella ohadii
Subsystem of Chlorella Ohadii GEM (fayazsoleymani/c_ohadii_GEM), a genome-scale metabolic model of Chlorella ohadii. It holds 5 reactions and 6 genes.
The model file names no subsystems; reactions are grouped by the subsystem or pathway that their identifiers have in BiGG, VMH, KEGG or MetaCyc, so a group may be only a fragment of its pathway.

1. 3-Hydroxyanthranilate O-methyltransferase
   S-adenosyl-L-methionine + 3-hydroxyanthranilate → S-adenosyl-L-homocysteine + 3-Methoxyanthranilate  (cytoplasm)
   Genes: KAI7846222.1 or KAI7838547.1

2. alpha-cryptoxanthin,reduced ferredoxin [iron-sulfur] cluster:oxygen 3-oxidoreductase
   alpha-Cryptoxanthin + H+ + oxygen + 2 Reduced ferredoxin → H2O + lutein + 2 Oxidized ferredoxin  (chloroplast)
   Genes: KAI7837698.1

3. 1-methylxanthine:oxygen oxidoreductase
   1-methylxanthine [cytoplasm] + oxygen [cytoplasm] + H2O [cytoplasm] + 5.81334e-06 prot_KAI7839906.1 [0] → 1-methylurate [cytoplasm] + hydrogen peroxide [cytoplasm]
   Genes: KAI7844612.1

4. geranylgeranyl-diphosphate:bacteriochlorophyllide-b geranylgeranytransferase
   Bacteriochlorophyllide b + geranylgeranyl diphosphate → Geranylgeranyl bacteriochlorophyllide b + diphosphate  (chloroplast)
   Genes: KAI7843203.1

5. 5-fluorodeoxyuridine-triphosphate diphosphohydrolase
   H2O + 5-Fluorodeoxyuridine triphosphate → 5-Fluorodeoxyuridine monophosphate + diphosphate  (mitochondrion)
   Genes: KAI7844965.1

Genes: KAI7846222.1, KAI7838547.1, KAI7837698.1, KAI7844612.1, KAI7843203.1, KAI7844965.1